One subsystem of EMBL GEMs Pedobacter ruber DSM 24536, a genome-scale metabolic model of Pedobacter ruber DSM 24536: 5 reactions and 5 genes.
The model file names no subsystems; reactions are grouped by the subsystem or pathway that their identifiers have in BiGG, VMH, KEGG or MetaCyc, so a group may be only a fragment of its pathway.

1. Glutaminase, EC 6.3.5.5
   L-Glutamine + H2O → L-Glutamate + Ammonium  (periplasm)
   Genes: WP_090705974.1

2. Glutamine synthetase, EC 6.3.1.2
   ATP + L-Glutamate + Ammonium → ADP + L-Glutamine + H+ + Phosphate  (cytosol)
   Genes: WP_090703762.1

3. Glutamate synthase (NADPH), EC 1.4.1.13
   2-Oxoglutarate + L-Glutamine + H+ + Nicotinamide adenine dinucleotide phosphate - reduced → 2 L-Glutamate + Nicotinamide adenine dinucleotide phosphate  (cytosol)
   Genes: WP_090706446.1 and WP_090706448.1

4. Glutamate dehydrogenase  NAD, EC 1.4.1.4
   L-Glutamate + H2O + Nicotinamide adenine dinucleotide → 2-Oxoglutarate + H+ + Nicotinamide adenine dinucleotide - reduced + Ammonium  (cytosol)
   Genes: WP_090698879.1

5. Glutamate dehydrogenase (NADP), EC 1.4.1.4
   L-Glutamate + H2O + Nicotinamide adenine dinucleotide phosphate ⇌ 2-Oxoglutarate + H+ + Nicotinamide adenine dinucleotide phosphate - reduced + Ammonium  (cytosol)
   Genes: WP_090698879.1

Subsystem: Glutamate metabolism